MapMan bin: Protein translocation > nucleus > nucleocytoplasmic transport > nuclear pore complex (NPC) > outer ring > scaffold nucleoporin (NUP43)
Species: Amborella trichopoda
Database: MapMan bin assignment (PLAZA 5.0)
Identifier: 23.5.1.1.1.6
Parent bin: Protein translocation > nucleus > nucleocytoplasmic transport > nuclear pore complex (NPC) > outer ring

Genes assigned to this bin (1):
- ATR0580G061
